# Cell wall organisation > cell wall proteins > hydroxyproline-rich glycoprotein activities > extensin activities > LRR-domain extensin

Organism: Oryza alta
Source: MapMan bin assignment (PLAZA 5.0)

Genes assigned to this bin (20):
- GWHGAZTO064994
- GWHGAZTO002563
- GWHGAZTO012974
- GWHGAZTO067230
- GWHGAZTO089157
- GWHGAZTO055997
- GWHGAZTO055016
- GWHGAZTO003628
- GWHGAZTO073463
- GWHGAZTO075601
- GWHGAZTO027099
- GWHGAZTO042283
- GWHGAZTO068154
- GWHGAZTO033040
- GWHGAZTO015356
- GWHGAZTO076979
- GWHGAZTO016487
- GWHGAZTO089932
- GWHGAZTO082067
- GWHGAZTO053527

Identifier: 21.4.1.3.2
Parent bin: Cell wall organisation > cell wall proteins > hydroxyproline-rich glycoprotein activities > extensin activities
